A KEGG organism pathway
Organism: Entomoplasma freundtii (Prokaryotes > Bacteria > Mycoplasmatota > Entomoplasma)
Genes are placed on KEGG's reference pathway by orthology. The organism may not use every step.

## Reaction sequence 1
1) Glycerone phosphate <=> D-Glyceraldehyde 3-phosphate. D-Glyceraldehyde 3-phosphate <=> Glycerone phosphate (R01015, EC 5.3.1.1). Catalysed by triosephosphate isomerase (TIM): tpiA (EFREU_v1c01610).
2) D-Glyceraldehyde 3-phosphate <=> 3-Phospho-D-glyceroyl phosphate. D-Glyceraldehyde 3-phosphate + Orthophosphate + NAD+ <=> 3-Phospho-D-glyceroyl phosphate + NADH + H+ (R01061, EC 1.2.1.12). Catalysed by glyceraldehyde 3-phosphate dehydrogenase (phosphorylating): gap (EFREU_v1c04300).
3) 3-Phospho-D-glyceroyl phosphate <=> 3-Phospho-D-glycerate. ATP + 3-Phospho-D-glycerate <=> ADP + 3-Phospho-D-glyceroyl phosphate (R01512, EC 2.7.2.3). Catalysed by phosphoglycerate kinase: pgk (EFREU_v1c04320).
4) 3-Phospho-D-glycerate <=> 2-Phospho-D-glycerate. 2-Phospho-D-glycerate <=> 3-Phospho-D-glycerate (R01518, EC 5.4.2.12). Catalysed by 2,3-bisphosphoglycerate-independent phosphoglycerate mutase: gpm (EFREU_v1c01630).
5) 2-Phospho-D-glycerate <=> Phosphoenolpyruvate. 2-Phospho-D-glycerate <=> Phosphoenolpyruvate + H2O (R00658, EC 4.2.1.11). Catalysed by enolase 1/2/3: eno (EFREU_v1c01840).
6) Phosphoenolpyruvate => Pyruvate. ATP + Pyruvate <=> ADP + Phosphoenolpyruvate (R00200, EC 2.7.1.40). Catalysed by pyruvate kinase: pyk (EFREU_v1c01870).

## Reaction sequence 2
1) Pyruvate + Thiamin diphosphate => 2-(alpha-Hydroxyethyl)thiamine diphosphate. Pyruvate + Thiamin diphosphate <=> 2-(alpha-Hydroxyethyl)thiamine diphosphate + CO2 (R00014, EC 1.2.4.1). Catalysed by pyruvate dehydrogenase E1 component subunit alpha: pdhA (EFREU_v1c02070); pyruvate dehydrogenase E1 component subunit beta: pdhB (EFREU_v1c02060).
2) 2-(alpha-Hydroxyethyl)thiamine diphosphate + Enzyme N6-(lipoyl)lysine <=> [Dihydrolipoyllysine-residue acetyltransferase] S-acetyldihydrolipoyllysine + Thiamin diphosphate (R03270, EC 1.2.4.1). Catalysed by pyruvate dehydrogenase E1 component subunit alpha: pdhA; pyruvate dehydrogenase E1 component subunit beta: pdhB.
3) [Dihydrolipoyllysine-residue acetyltransferase] S-acetyldihydrolipoyllysine <=> Acetyl-CoA + Enzyme N6-(dihydrolipoyl)lysine. Acetyl-CoA + Enzyme N6-(dihydrolipoyl)lysine <=> CoA + [Dihydrolipoyllysine-residue acetyltransferase] S-acetyldihydrolipoyllysine (R02569, EC 2.3.1.12). Catalysed by pyruvate dehydrogenase E2 component (dihydrolipoyllysine-residue acetyltransferase): pdhC (EFREU_v1c02050).
- Alternative to steps 1-3: Pyruvate => Acetyl-CoA. Pyruvate + CoA + NAD+ <=> Acetyl-CoA + CO2 + NADH + H+ (R00209, EC 1.2.1.104). Catalysed by pyruvate dehydrogenase E1 component subunit alpha: pdhA; pyruvate dehydrogenase E1 component subunit beta: pdhB; dihydrolipoyl dehydrogenase: pdhD (EFREU_v1c02040); pyruvate dehydrogenase E2 component (dihydrolipoyllysine-residue acetyltransferase): pdhC.
4) Enzyme N6-(dihydrolipoyl)lysine <=> Enzyme N6-(lipoyl)lysine. Enzyme N6-(dihydrolipoyl)lysine + NAD+ <=> Enzyme N6-(lipoyl)lysine + NADH + H+ (R07618, EC 1.8.1.4). Catalysed by dihydrolipoyl dehydrogenase: pdhD.

## Reaction sequence 3 (genes listed for only part of it)
1) alpha-D-Glucose => alpha-D-Glucose 6-phosphate. Reaction R01786 or R02189 or R09085. No gene is listed for this step.
2) alpha-D-Glucose 6-phosphate <=> D-Fructose 6-phosphate (R13199, EC 5.3.1.9). Catalysed by glucose-6-phosphate isomerase: pgi (EFREU_v1c05070).
3) D-Fructose 6-phosphate => D-Fructose 1,6-bisphosphate. ATP + D-Fructose 6-phosphate <=> ADP + D-Fructose 1,6-bisphosphate (R00756, EC 2.7.1.11). Catalysed by 6-phosphofructokinase 1: pfkA (EFREU_v1c01860).
4) D-Fructose 1,6-bisphosphate <=> Glycerone phosphate + D-Glyceraldehyde 3-phosphate (R01068, EC 4.1.2.13). Catalysed by fructose-bisphosphate aldolase, class II: fbaA (EFREU_v1c00860).
5) Glycerone phosphate <=> D-Glyceraldehyde 3-phosphate. Reaction R01015 (tpiA), as in step 1 of reaction sequence 1.
6) D-Glyceraldehyde 3-phosphate <=> 3-Phospho-D-glyceroyl phosphate. Reaction R01061 (gap), as in step 2 of reaction sequence 1.
7) 3-Phospho-D-glyceroyl phosphate <=> 3-Phospho-D-glycerate. Reaction R01512 (pgk), as in step 3 of reaction sequence 1.
8) 3-Phospho-D-glycerate <=> 2-Phospho-D-glycerate. Reaction R01518 (gpm), as in step 4 of reaction sequence 1.
9) 2-Phospho-D-glycerate <=> Phosphoenolpyruvate. Reaction R00658 (eno), as in step 5 of reaction sequence 1.
10) Phosphoenolpyruvate => Pyruvate. Reaction R00200 (pyk), as in step 6 of reaction sequence 1.

## Further reactions
- D-Fructose 1,6-bisphosphate => D-Fructose 6-phosphate. D-Fructose 1,6-bisphosphate + H2O <=> D-Fructose 6-phosphate + Orthophosphate (R00762, EC 3.1.3.11). Catalysed by fructose-1,6-bisphosphatase II: glpX (EFREU_v1c05910).
- alpha-D-Glucose 6-phosphate <=> beta-D-Glucose 6-phosphate (R02739, EC 5.3.1.9). Catalysed by glucose-6-phosphate isomerase: pgi.
- alpha-D-Glucose 6-phosphate <=> beta-D-Fructose 6-phosphate (R02740, EC 5.3.1.9). Catalysed by glucose-6-phosphate isomerase: pgi.
- D-Glyceraldehyde 3-phosphate => 3-Phospho-D-glycerate. D-Glyceraldehyde 3-phosphate + NADP+ + H2O <=> 3-Phospho-D-glycerate + NADPH + H+ (R01058, EC 1.2.1.9). Catalysed by glyceraldehyde-3-phosphate dehydrogenase (NADP+): gapN (EFREU_v1c05030).
- Ethanol <=> Acetaldehyde. Ethanol + NAD+ <=> Acetaldehyde + NADH + H+ (R00754, EC 1.1.1.1). Catalysed by alcohol dehydrogenase, propanol-preferring: EFREU_v1c04100.
- D-Glucose 1-phosphate <=> alpha-D-Glucose 6-phosphate (R00959, EC 5.4.2.2). Catalysed by phosphoglucomutase: manB (EFREU_v1c04780).
- D-Glucose => alpha-D-Glucose 6-phosphate. Protein N(pi)-phospho-L-histidine + D-Glucose <=> Protein histidine + alpha-D-Glucose 6-phosphate (R02738, EC 2.7.1.199). Catalysed by sugar PTS system EIIA component: crr (EFREU_v1c01910); glucose PTS system EIICB or EIICBA component: ptsG (EFREU_v1c06280); maltose/glucose PTS system EIICB component: EFREU_v1c03140.
- Salicin => Salicin 6-phosphate. Protein N(pi)-phospho-L-histidine + Salicin <=> Protein histidine + Salicin 6-phosphate (R04394, EC 2.7.1.-). Catalysed by sugar PTS system EIIA component: crr.
- Salicin 6-phosphate => beta-D-Glucose 6-phosphate. Salicin 6-phosphate + H2O <=> Salicyl alcohol + beta-D-Glucose 6-phosphate (R05134, EC 3.2.1.86). Catalysed by 6-phospho-beta-glucosidase: bglA (EFREU_v1c02310), bglA (EFREU_v1c00270).
- Arbutin => Arbutin 6-phosphate. Protein N(pi)-phospho-L-histidine + Arbutin <=> Protein histidine + Arbutin 6-phosphate (R05132, EC 2.7.1.-). Catalysed by sugar PTS system EIIA component: crr.
- Arbutin 6-phosphate => beta-D-Glucose 6-phosphate. Arbutin 6-phosphate + H2O <=> Hydroquinone + beta-D-Glucose 6-phosphate (R05133, EC 3.2.1.86). Catalysed by 6-phospho-beta-glucosidase: bglA.

This pathway is Glycolysis / Gluconeogenesis - Entomoplasma freundtii.
KEGG pathway efr00010
Class: Metabolism > Carbohydrate metabolism

## Modules complete in this genome
- Glycolysis, core module involving three-carbon compounds (M00002)
- Pyruvate oxidation, pyruvate => acetyl-CoA (M00307)
